A KEGG organism pathway
Organism: Aeromonas bestiarum (Prokaryotes > Bacteria > other Gammaproteobacteria > Aeromonas)
Genes are placed on KEGG's reference pathway by orthology. The organism may not use every step.

## Genes
nth (IU367_08505): endonuclease III [K10773; EC 3.2.2.-, 4.2.99.18]
ung (IU367_05760): uracil-DNA glycosylase [K03648; EC 3.2.2.27]
mutY (IU367_18805): A/G-specific adenine glycosylase [K03575; EC 3.2.2.31]
mutM (IU367_00470): bifunctional DNA-formamidopyrimidine glycosylase/DNA-(apurinic or apyrimidinic site) lyase [K10563; EC 3.2.2.23, 4.2.99.18]
IU367_16470: DNA-3-methyladenine glycosylase 2 family protein [K13529; EC 3.2.2.21]
IU367_21355: DNA-3-methyladenine glycosylase I [K01246; EC 3.2.2.20]
xthA (IU367_06720): exodeoxyribonuclease III [K01142; EC 3.1.11.2]
nfo (IU367_11780): deoxyribonuclease IV [K01151; EC 3.1.21.2]
polA (IU367_00620): DNA polymerase I [K02335; EC 2.7.7.7]
recJ (IU367_05015): single-stranded-DNA-specific exonuclease RecJ [K07462; EC 3.1.-.-]
ligA (IU367_15835): NAD-dependent DNA ligase LigA [K01972; EC 6.5.1.2]

The pathway described above: Base excision repair - Aeromonas bestiarum
KEGG pathway abes03410
Class: Genetic Information Processing > Replication and repair

Base excision repair (BER) is the predominant DNA damage repair pathway for the processing of small base lesions, derived from oxidation and alkylation damages. BER is normally defined as DNA repair initiated by lesion-specific DNA glycosylases and completed by either of the two sub-pathways: short-patch BER where only one nucleotide is replaced and long-patch BER where 2-13 nucleotides are replaced. Each sub-pathway of BER relies on the formation of protein complexes that assemble at the site of the DNA lesion and facilitate repair in a coordinated fashion. This process of complex formation appears to provide an increase in specificity and efficiency to the BER pathway, thereby facilitating the maintenance of genome integrity by preventing the accumulation of highly toxic repair intermediates.
